# One carbon pool by folate - Hyphomicrobium nitrativorans
KEGG pathway hni00670
Organism: Hyphomicrobium nitrativorans (Prokaryotes > Bacteria > Alphaproteobacteria > Hyphomicrobium)
The steps and any description are KEGG's general ones. This genome's genes are matched to them by orthology.
Class: Metabolism > Metabolism of cofactors and vitamins

C1-unit interconversion, prokaryotes (module M00140, complete in this genome):
Step 1: Tetrahydrofolate <=> 5,10-Methylenetetrahydrofolate. 5,10-Methylenetetrahydrofolate + Glycine + H2O <=> Tetrahydrofolate + L-Serine (R00945, EC 2.1.2.1). Catalysed by glycine hydroxymethyltransferase: W911_09335.
Step 2: 5,10-Methylenetetrahydrofolate <=> 5,10-Methenyltetrahydrofolate. 5,10-Methylenetetrahydrofolate + NADP+ <=> 5,10-Methenyltetrahydrofolate + NADPH (R01220, EC 1.5.1.5). Catalysed by methylenetetrahydrofolate dehydrogenase (NADP+) / methenyltetrahydrofolate cyclohydrolase: W911_03740.
Step 3: 5,10-Methenyltetrahydrofolate <=> 10-Formyltetrahydrofolate. 5,10-Methenyltetrahydrofolate + H2O <=> 10-Formyltetrahydrofolate + H+ (R01655, EC 3.5.4.9). Catalysed by methylenetetrahydrofolate dehydrogenase (NADP+) / methenyltetrahydrofolate cyclohydrolase: W911_03740; methenyltetrahydrofolate cyclohydrolase: W911_06240.
Step 4: 10-Formyltetrahydrofolate <=> Tetrahydrofolate. Tetrahydrofolate + Formate + ATP <=> ADP + Orthophosphate + 10-Formyltetrahydrofolate (R00943, EC 6.3.4.3). Catalysed by formate--tetrahydrofolate ligase: W911_06235, W911_15855.

Methionine degradation (module M00035, partly present):
Step 1: L-Methionine => S-Adenosyl-L-methionine. Orthophosphate + Diphosphate + S-Adenosyl-L-methionine <=> ATP + L-Methionine + H2O (R00177, EC 2.5.1.6). Catalysed by S-adenosylmethionine synthetase: W911_07600.
Step 2: S-Adenosyl-L-methionine => S-Adenosyl-L-homocysteine. S-Adenosyl-L-methionine + DNA cytosine <=> S-Adenosyl-L-homocysteine + 5-Methylcytosine in DNA (R04858, EC 2.1.1.37). Catalysed by DNA (cytosine-5)-methyltransferase 1: W911_06010.
Step 3: S-Adenosyl-L-homocysteine => L-Homocysteine. S-Adenosyl-L-homocysteine + H2O <=> Adenosine + L-Homocysteine (R00192, EC 3.13.2.1). Catalysed by adenosylhomocysteinase: W911_00035.
Step 4: L-Serine + L-Homocysteine => L-Cystathionine. Reaction R01290. No gene is listed for this step.

Further reactions:
* 5-Methyltetrahydrofolate <=> Tetrahydrofolate. 5-Methyltetrahydrofolate + L-Homocysteine <=> Tetrahydrofolate + L-Methionine (R00946, EC 2.1.1.13). Catalysed by 5-methyltetrahydrofolate--homocysteine methyltransferase: W911_12340.
* 5,10-Methylenetetrahydrofolate <=> Dihydrofolate. dUMP + 5,10-Methylenetetrahydrofolate <=> Dihydrofolate + dTMP (R02101, EC 2.1.1.45). Catalysed by thymidylate synthase: W911_15715.
* Dihydrofolate <=> Tetrahydrofolate. Tetrahydrofolate + NAD+ <=> Dihydrofolate + NADH + H+ (R00936, EC 1.5.1.3). Catalysed by dihydrofolate reductase: W911_15720.
* Dihydrofolate <=> Tetrahydrofolate. Tetrahydrofolate + NADP+ <=> Dihydrofolate + NADPH + H+ (R00939, EC 1.5.1.3). Catalysed by dihydrofolate reductase: W911_15720.
* 5,10-Methylenetetrahydrofolate => 5-Methyltetrahydrofolate. 5-Methyltetrahydrofolate + NAD+ <=> 5,10-Methylenetetrahydrofolate + NADH + H+ (R07168, EC 1.5.1.54). Catalysed by methylenetetrahydrofolate reductase (NADH): metF (W911_06250), metF (W911_12355).
* Folinic acid => 5,10-Methenyltetrahydrofolate. ATP + Folinic acid + H+ <=> ADP + Orthophosphate + 5,10-Methenyltetrahydrofolate (R02301, EC 6.3.3.2). Catalysed by glutamate formiminotransferase / 5-formyltetrahydrofolate cyclo-ligase: W911_06225; 5-formyltetrahydrofolate cyclo-ligase: W911_08375.
* 5-Formiminotetrahydrofolate <=> Tetrahydrofolate. 5-Formiminotetrahydrofolate + L-Glutamate <=> Tetrahydrofolate + N-Formimino-L-glutamate (R02287, EC 2.1.2.5). Catalysed by glutamate formiminotransferase / 5-formyltetrahydrofolate cyclo-ligase: W911_06225.
* 5,10-Methenyltetrahydrofolate => Tetrahydrofolate. 5'-Phosphoribosylglycinamide + 5,10-Methenyltetrahydrofolate + H2O <=> 5'-Phosphoribosyl-N-formylglycinamide + Tetrahydrofolate (R04326, EC 2.1.2.2). Catalysed by phosphoribosylglycinamide formyltransferase 1: W911_06555.
* Folinic acid => Tetrahydrofolate. Folinic acid + L-Glutamate <=> Tetrahydrofolate + N-Formyl-L-glutamate (R03189, EC 2.1.2.5). Catalysed by glutamate formiminotransferase / 5-formyltetrahydrofolate cyclo-ligase: W911_06225.
* 10-Formyltetrahydrofolate <=> Tetrahydrofolate. 10-Formyltetrahydrofolate + 5'-Phosphoribosylglycinamide <=> Tetrahydrofolate + 5'-Phosphoribosyl-N-formylglycinamide (R04325, EC 2.1.2.2). Catalysed by phosphoribosylglycinamide formyltransferase 1: W911_06555.
* 10-Formyltetrahydrofolate <=> Tetrahydrofolate. 10-Formyltetrahydrofolate + 1-(5'-Phosphoribosyl)-5-amino-4-imidazolecarboxamide <=> Tetrahydrofolate + 1-(5'-Phosphoribosyl)-5-formamido-4-imidazolecarboxamide (R04560, EC 2.1.2.3). Catalysed by phosphoribosylaminoimidazolecarboxamide formyltransferase / IMP cyclohydrolase: W911_01165.
* Folate => Tetrahydrofolate. Tetrahydrofolate + 2 NAD+ <=> Folate + 2 NADH + 2 H+ (R00937, EC 1.5.1.3). Catalysed by dihydrofolate reductase: W911_15720.
* Folate => Tetrahydrofolate. Tetrahydrofolate + 2 NADP+ <=> Folate + 2 NADPH + 2 H+ (R00940, EC 1.5.1.3). Catalysed by dihydrofolate reductase: W911_15720.
* Folate <=> Dihydrofolate. Dihydrofolate + NAD+ <=> Folate + NADH + H+ (R02235, EC 1.5.1.3). Catalysed by dihydrofolate reductase: W911_15720.
* Folate <=> Dihydrofolate. Dihydrofolate + NADP+ <=> Folate + NADPH + H+ (R02236, EC 1.5.1.3). Catalysed by dihydrofolate reductase: W911_15720.

Other genes on the map:
* W911_01445: dihydrolipoamide dehydrogenase [K00382; EC 1.8.1.4]
* W911_14380: dihydrolipoamide dehydrogenase [K00382; EC 1.8.1.4]

Modules complete in this genome:
* C1-unit interconversion, prokaryotes (M00140)
